Organism: Malus domestica
Source: MapMan bin assignment (PLAZA 5.0)

Genes assigned to this bin (4):
MD10G1276700, MD03G1229800, MD11G1250300, MD00G1080400

MapMan bin: Cell cycle organisation > germline development > embryogenesis > regulatory factor (GCD1)
Identifier: 13.7.4.3
Parent bin: Cell cycle organisation > germline development > embryogenesis
